Pathway: Glyoxylate and dicarboxylate metabolism - Jejuibacter calystegiae
KEGG pathway izh00630
Organism: Jejuibacter calystegiae (Prokaryotes > Bacteria > Enterobacteria > Jejuibacter)
Genes are placed on KEGG's reference pathway by orthology. The organism may not use every step.
Class: Metabolism > Carbohydrate metabolism

Glyoxylate cycle (module M00012, partly present)
1) Acetyl-CoA + Oxaloacetate <=> Citrate. Citrate + CoA <=> Acetyl-CoA + H2O + Oxaloacetate (R00351, EC 2.3.3.1). Catalysed by citrate synthase: FEM41_13405.
2) Citrate <=> cis-Aconitate. Citrate <=> cis-Aconitate + H2O (R01325, EC 4.2.1.3). Catalysed by aconitate hydratase 2 / 2-methylisocitrate dehydratase: acnB (FEM41_09660); aconitate hydratase A / 2-methylisocitrate dehydratase: acnA (FEM41_18920).
3) cis-Aconitate <=> Isocitrate. Isocitrate <=> cis-Aconitate + H2O (R01900, EC 4.2.1.3). Catalysed by aconitate hydratase 2 / 2-methylisocitrate dehydratase: acnB; aconitate hydratase A / 2-methylisocitrate dehydratase: acnA.
4) Isocitrate => Glyoxylate. Reaction R00479. No gene is listed for this step.
5) Acetyl-CoA + Glyoxylate => (S)-Malate. Reaction R00472 or R00473 then R10612. No gene is listed for this step.
6) (S)-Malate <=> Oxaloacetate. (S)-Malate + NAD+ <=> Oxaloacetate + NADH + H+ (R00342, EC 1.1.1.37). Catalysed by malate dehydrogenase: mdh (FEM41_02990).

Further reactions
- Acetyl-CoA => Acetoacetyl-CoA. 2 Acetyl-CoA <=> CoA + Acetoacetyl-CoA (R00238, EC 2.3.1.9). Catalysed by acetyl-CoA C-acetyltransferase: FEM41_00595, FEM41_05190, FEM41_05295.
- Propanoyl-CoA => (S)-Methylmalonyl-CoA. ATP + Propanoyl-CoA + HCO3- <=> ADP + Orthophosphate + (S)-Methylmalonyl-CoA (R01859, EC 6.4.1.3). Catalysed by acetyl-CoA/propionyl-CoA/long-chain acyl-CoA carboxylase, biotin carboxylase, biotin carboxyl carrier protein: FEM41_17735.
- 2-Phosphoglycolate => Glycolate. 2-Phosphoglycolate + H2O <=> Glycolate + Orthophosphate (R01334, EC 3.1.3.18). Catalysed by phosphoglycolate phosphatase: FEM41_03580.
- Hydrogen peroxide => Oxygen. 2 Hydrogen peroxide <=> Oxygen + 2 H2O (R00009, EC 1.11.1.6). Catalysed by catalase: FEM41_10650, FEM41_22180.
- Glycine => L-Serine. 5,10-Methylenetetrahydrofolate + Glycine + H2O <=> Tetrahydrofolate + L-Serine (R00945, EC 2.1.2.1). Catalysed by glycine hydroxymethyltransferase: FEM41_18015, FEM41_23575.
- Hydroxypyruvate => D-Glycerate. D-Glycerate + NAD+ <=> Hydroxypyruvate + NADH + H+ (R01388, EC 1.1.1.29, 1.1.1.81). Catalysed by glycerate dehydrogenase: FEM41_02475; glyoxylate/hydroxypyruvate/2-ketogluconate reductase: ghrB (FEM41_04445); glyoxylate/hydroxypyruvate reductase: ghrA (FEM41_15260).
- Hydroxypyruvate => D-Glycerate. D-Glycerate + NADP+ <=> Hydroxypyruvate + NADPH + H+ (R01392, EC 1.1.1.79, 1.1.1.81). Catalysed by glyoxylate/hydroxypyruvate/2-ketogluconate reductase: ghrB; glyoxylate/hydroxypyruvate reductase: ghrA.
- Glycine => Ammonia. Glycine + Tetrahydrofolate + NAD+ <=> 5,10-Methylenetetrahydrofolate + Ammonia + CO2 + NADH + H+ (R01221, EC 1.4.1.27). Catalysed by glycine cleavage system P protein (glycine dehydrogenase): gcvP (FEM41_00800), gcvP (FEM41_15005); dihydrolipoyl dehydrogenase: lpdA (FEM41_09640); glycine cleavage system T protein (aminomethyltransferase): gcvT (FEM41_00810), gcvT (FEM41_14995); glycine cleavage system H protein: gcvH (FEM41_00805), gcvH (FEM41_15000).
- Formate <=> CO2. Formate + NAD+ <=> H+ + CO2 + NADH (R00519, EC 1.17.1.9). Catalysed by formate dehydrogenase major subunit: fdnG (FEM41_04680); formate dehydrogenase iron-sulfur subunit: fdxH (FEM41_04685); formate dehydrogenase subunit gamma: fdoI (FEM41_04690).
- Glycolaldehyde <=> Glycolate. Glycolaldehyde + NAD+ + H2O <=> Glycolate + NADH + H+ (R01333, EC 1.2.1.21). Catalysed by lactaldehyde dehydrogenase / glycolaldehyde dehydrogenase: aldA (FEM41_18445).
- Glycolate <=> Glyoxylate. Glycolate + NADP+ <=> Glyoxylate + NADPH + H+ (R00465, EC 1.1.1.79). Catalysed by glyoxylate/hydroxypyruvate/2-ketogluconate reductase: ghrB; glyoxylate/hydroxypyruvate reductase: ghrA.
- Glycolate <=> Glyoxylate. Glycolate + NAD+ <=> Glyoxylate + NADH + H+ (R00717, EC 1.1.1.29). Catalysed by glycerate dehydrogenase: FEM41_02475.
- L-Glutamate => L-Glutamine. ATP + L-Glutamate + Ammonia <=> ADP + Orthophosphate + L-Glutamine (R00253, EC 6.3.1.2). Catalysed by glutamine synthetase: FEM41_05355.
- Hydroxypyruvate <=> 2-Hydroxy-3-oxopropanoate (R01394, EC 5.3.1.22). Catalysed by hydroxypyruvate isomerase: FEM41_05145.
- D-Glycerate <=> 2-Hydroxy-3-oxopropanoate. D-Glycerate + NAD+ <=> 2-Hydroxy-3-oxopropanoate + NADH + H+ (R01745, EC 1.1.1.60). Catalysed by 2-hydroxy-3-oxopropionate reductase: FEM41_08355.
- D-Glycerate <=> 2-Hydroxy-3-oxopropanoate. D-Glycerate + NADP+ <=> 2-Hydroxy-3-oxopropanoate + NADPH + H+ (R01747, EC 1.1.1.60). Catalysed by 2-hydroxy-3-oxopropionate reductase: FEM41_08355.
- D-Glycerate => 2-Phospho-D-glycerate. D-Glycerate + ATP <=> 2-Phospho-D-glycerate + ADP (R08572, EC 2.7.1.165). Catalysed by glycerate 2-kinase: FEM41_00280, FEM41_08360.
- Acetate => Acetyl-CoA. ATP + Acetate + CoA <=> AMP + Diphosphate + Acetyl-CoA (R00235, EC 6.2.1.1). Catalysed by acetyl-CoA synthetase: acs (FEM41_07400).
- 4-Hydroxy-2-oxoglutarate <=> Pyruvate + Glyoxylate (R00470, EC 4.1.3.42). Catalysed by 2-dehydro-3-deoxyphosphogluconate aldolase / (4S)-4-hydroxy-2-oxoglutarate aldolase: FEM41_20305.
- N-Formylderivatives => Formate. N-Formyl-L-glutamate + H2O <=> Formate + L-Glutamate (R00525, EC 3.5.1.68). Catalysed by N-formylglutamate deformylase: hutG (FEM41_05050).
- N-Formylderivatives => Formate. 10-Formyltetrahydrofolate + H2O <=> Formate + Tetrahydrofolate (R00944, EC 3.5.1.10). Catalysed by formyltetrahydrofolate deformylase: purU (FEM41_17990), purU (FEM41_19165).
- meso-Tartaric acid <=> 2-Hydroxy-3-oxosuccinate. meso-Tartaric acid + NAD+ <=> 2-Hydroxy-3-oxosuccinate + NADH + H+ (R02545, EC 1.1.1.93). Catalysed by tartrate dehydrogenase/decarboxylase / D-malate dehydrogenase: FEM41_04725.
- (R,R)-Tartaric acid <=> 2-Hydroxy-3-oxosuccinate. (R,R)-Tartaric acid + NAD+ <=> 2-Hydroxy-3-oxosuccinate + NADH + H+ (R06180, EC 1.1.1.93). Catalysed by tartrate dehydrogenase/decarboxylase / D-malate dehydrogenase: FEM41_04725.

Modules complete in this genome
- Glycine cleavage system (M00621)
